Carbohydrate-active enzymes of one genome, by CAZy family (locus or protein name [GenBank protein]).
Glycoside Hydrolases (GH) in 40 proteins; GlycosylTransferases (GT) in 55 proteins; Carbohydrate Esterases (CE) in 5 proteins; Carbohydrate-Binding Modules (CBM) in 8 proteins

GH3
  MesoLjLb_70990 [BCH27314.1]
  MesoLjLb_50300 [BCH25245.1]
GH5
  MesoLjLb_22090 [BCH22424.1]
GH13
  MesoLjLb_58510 [BCH26066.1]
GH15
  MesoLjLb_58490 [BCH26064.1]
GH16
  MesoLjLb_26450 [BCH22860.1]
  MesoLjLb_36980 [BCH23913.1]
GH23
  MesoLjLb_14000 (fragment) [BCH21615.1]
  MesoLjLb_66700 [BCH26885.1]
  MesoLjLb_07630 [BCH20978.1]
  MesoLjLb_63500 [BCH26565.1]
  MesoLjLb_35840 [BCH23799.1]
  MesoLjLb_76370 [BCH27852.1]
  MesoLjLb_38750 [BCH24090.1]
  MesoLjLb_56920 [BCH25907.1]
  MesoLjLb_18080 [BCH22023.1]
GH25
  MesoLjLb_59820 [BCH26197.1]
  MesoLjLb_38620 [BCH24077.1]
  MesoLjLb_52690 [BCH25484.1]
GH43+CBM91
  MesoLjLb_06360 (XynA) [BCH20851.1]
GH51
  MesoLjLb_52550 [BCH25470.1]
GH102
  MesoLjLb_11780 [BCH21393.1]
GH103
  MesoLjLb_19840 [BCH22199.1]
  MesoLjLb_38610 [BCH24076.1]
  MesoLjLb_77400 [BCH27955.1]
  MesoLjLb_28480 [BCH23063.1]
GH105
  MesoLjLb_73460 [BCH27561.1]
  MesoLjLb_21600 [BCH22375.1]
GH108
  MesoLjLb_22650 [BCH22480.1]
GH127
  MesoLjLb_01130 [BCH20328.1]
GH144
  MesoLjLb_45750 [BCH24790.1]
  MesoLjLb_48240 [BCH25039.1]
  MesoLjLb_43810 [BCH24596.1]
GHnc
  MesoLjLb_74330 [BCH27648.1]
  MesoLjLb_38110 [BCH24026.1]
  MesoLjLb_29270 [BCH23142.1]
GT1
  MesoLjLb_12210 [BCH21436.1]
  MesoLjLb_12230 [BCH21438.1]
GT2
  MesoLjLb_74240 [BCH27639.1]
  MesoLjLb_37020 [BCH23917.1]
  MesoLjLb_66890 (NodC) [BCH26904.1]
  MesoLjLb_71460 [BCH27361.1]
  MesoLjLb_73550 [BCH27570.1]
  MesoLjLb_37010 [BCH23916.1]
  MesoLjLb_57080 [BCH25923.1]
  MesoLjLb_64640 [BCH26679.1]
  MesoLjLb_73410 [BCH27556.1]
  MesoLjLb_04790 [BCH20694.1]
  MesoLjLb_10920 [BCH21307.1]
  MesoLjLb_24370 [BCH22652.1]
  MesoLjLb_57060 [BCH25921.1]
  MesoLjLb_37000 [BCH23915.1]
  MesoLjLb_38430 [BCH24058.1]
  MesoLjLb_36960 [BCH23911.1]
  MesoLjLb_73490 [BCH27564.1]
  MesoLjLb_56960 [BCH25911.1]
  MesoLjLb_74380 [BCH27653.1]
GT4
  MesoLjLb_12200 [BCH21435.1]
  MesoLjLb_54680 [BCH25683.1]
  MesoLjLb_73540 [BCH27569.1]
  MesoLjLb_59100 (WaaG) [BCH26125.1]
  MesoLjLb_74200 [BCH27635.1]
  MesoLjLb_36940 [BCH23909.1]
  MesoLjLb_74370 [BCH27652.1]
  MesoLjLb_20510 [BCH22266.1]
  MesoLjLb_36930 [BCH23908.1]
  MesoLjLb_12220 (RedB) [BCH21437.1]
  MesoLjLb_72550 [BCH27470.1]
  MesoLjLb_35250 [BCH23740.1]
GT5
  MesoLjLb_58540 (GlgA) [BCH26069.1]
GT8
  MesoLjLb_15540 [BCH21769.1]
GT9
  MesoLjLb_35610 [BCH23776.1]
  MesoLjLb_35620 [BCH23777.1]
GT19
  MesoLjLb_47140 [BCH24929.1]
GT20
  MesoLjLb_58480 [BCH26063.1]
GT25
  MesoLjLb_20600 [BCH22275.1]
GT26
  MesoLjLb_64620 [BCH26677.1]
  MesoLjLb_74250 [BCH27640.1]
GT28
  MesoLjLb_38880 (MurG) [BCH24103.1]
GT30
  MesoLjLb_63390 [BCH26554.1]
GT35
  MesoLjLb_58570 [BCH26072.1]
GT51
  MesoLjLb_57980 [BCH26013.1]
  MesoLjLb_45370 [BCH24752.1]
  MesoLjLb_06120 [BCH20827.1]
  MesoLjLb_37820 [BCH23997.1]
  MesoLjLb_18050 (MtgA) [BCH22020.1]
GT84+GH189+GH94
  MesoLjLb_37610 [BCH23976.1]
GT119
  MesoLjLb_38870 [BCH24102.1]
GTnc
  MesoLjLb_73420 [BCH27557.1]
  MesoLjLb_60030 (fragment) [BCH26218.1]
  MesoLjLb_73400 [BCH27555.1]
CE4
  MesoLjLb_26560 [BCH22871.1]
  MesoLjLb_66830 (NodB) [BCH26898.1]
CE9
  MesoLjLb_07010 [BCH20916.1]
  MesoLjLb_49900 (NagA) (fragment) [BCH25205.1]
CE11
  MesoLjLb_39150 (LpxC) [BCH24130.1]
CBM48+GH13
  MesoLjLb_58560 (GlgB) [BCH26071.1]
  MesoLjLb_58520 [BCH26067.1]
CBM50
  MesoLjLb_59930 [BCH26208.1]
  MesoLjLb_11620 [BCH21377.1]
  MesoLjLb_56410 [BCH25856.1]
  MesoLjLb_53700 [BCH25585.1]
CBM50+CBM50
  MesoLjLb_50120 [BCH25227.1]

This is Mesorhizobium sp. L-8-3.